Organism: Tritonibacter horizontis. Proteins placed by automatic annotation (unreviewed entries).

Member: glycine hydroxymethyltransferase (EC 2.1.2.1); D-alanine 2-hydroxymethyltransferase (EC 2.1.2.7). Genes: glyA1 (TRIHO_38880, A0A132BSM4)
  (6R)-5,10-methylene-5,6,7,8-tetrahydrofolate + glycine + H2O = (6S)-5,6,7,8-tetrahydrofolate + L-serine [RHEA:15481]
  (6R)-5,10-methylene-5,6,7,8-tetrahydrofolate + D-alanine + H2O = 2-methylserine + (6S)-5,6,7,8-tetrahydrofolate [RHEA:10064]
Member: methylenetetrahydrofolate reductase (NADH) (EC 1.5.1.54); methylenetetrahydrofolate reductase [NAD(P)H] (EC 1.5.1.20). Genes: metF (TRIHO_38510, A0A132BSA7)
  (6S)-5-methyl-5,6,7,8-tetrahydrofolate + NAD(+) = (6R)-5,10-methylene-5,6,7,8-tetrahydrofolate + NADH + H(+) [RHEA:19821]
Member: formate--tetrahydrofolate ligase (EC 6.3.4.3). Genes: fhs (TRIHO_26720, A0A132BVE9)
  (6S)-5,6,7,8-tetrahydrofolate + formate + ATP = (6R)-10-formyltetrahydrofolate + ADP + phosphate [RHEA:20221]
Member: methylenetetrahydrofolate dehydrogenase (NADP(+)) (EC 1.5.1.5); methenyltetrahydrofolate cyclohydrolase (EC 3.5.4.9). Genes: folD_2 (TRIHO_41360, A0A132BRJ6)
  (6R)-5,10-methylene-5,6,7,8-tetrahydrofolate + NADP(+) = (6R)-5,10-methenyltetrahydrofolate + NADPH [RHEA:22812]
  (6R)-5,10-methenyltetrahydrofolate + H2O = (6R)-10-formyltetrahydrofolate + H(+) [RHEA:23700]
Member: methenyltetrahydrofolate cyclohydrolase (EC 3.5.4.9); methylenetetrahydrofolate dehydrogenase (NADP(+)) (EC 1.5.1.5). Genes: folD_1 (TRIHO_26710, A0A132BX24)
  (6R)-5,10-methenyltetrahydrofolate + H2O = (6R)-10-formyltetrahydrofolate + H(+) [RHEA:23700]
  (6R)-5,10-methylene-5,6,7,8-tetrahydrofolate + NADP(+) = (6R)-5,10-methenyltetrahydrofolate + NADPH [RHEA:22812]

Pathway: tetrahydrofolate interconversion (one-carbon metabolism) in Tritonibacter horizontis.
